One subsystem of EMBL GEMs Dactylococcopsis salina PCC 8305, a genome-scale metabolic model of Dactylococcopsis salina PCC 8305: 4 reactions and 2 genes.
The model file names no subsystems; reactions are grouped by the subsystem or pathway that their identifiers have in BiGG, VMH, KEGG or MetaCyc, so a group may be only a fragment of its pathway.

reaction | equation | compartment | EC | gene rule | PMID
Aldehyde dehydrogenase  aminoacetaldehyde  NAD | H2O + NAD+ + Aminoacetaldehyde → Glycine + H+ + NADH | cytosol | - | - | -
FORAMD | H2O + Formamide → Formate + Ammonium | cytosol | 3.5.1.49 | WP_015229843.1 | -
Inositol catabolic reactions  lumped | ATP + 2-Inosose → ADP + Dihydroxyacetone phosphate + 2 H+ + Malonate semialdehyde | cytosol | - | - | -
Maltodextrin glucosidase  dextrin | 2 H2O + Dextrin → 2 D-Glucose | cytosol | - | WP_015229538.1 | -

Subsystem: Carbohydrates and related molecules